# Other glycan degradation - Anopheles nili
KEGG pathway anil00511
Organism: Anopheles nili (Eukaryotes > Animals > Insects > Diptera)
The steps and any description are KEGG's general ones. This genome's genes are matched to them by orthology.
Only part of this genome's gene assignments is listed here.
Class: Metabolism > Glycan biosynthesis and metabolism

[Genes]
- alpha-Man-IIb (128731454): alpha-mannosidase [K01191; EC 3.2.1.24]
- beta-Man (128728797): beta-mannosidase [K01192; EC 3.2.1.25]
- Fuca (128727584): alpha-L-fucosidase [K01206; EC 3.2.1.51]
- ENGase (128728409): mannosyl-glycoprotein endo-beta-N-acetylglucosaminidase [K01227; EC 3.2.1.96]
- 128726690: beta-galactosidase [K12309; EC 3.2.1.23]
- 128731466: hexosaminidase [K14459; EC 3.2.1.52]
- 128722584: non-lysosomal glucosylceramidase [K17108; EC 3.2.1.45]
